Organism: Homo sapiens

Components:
- ADAMTS3 (A disintegrin and metalloproteinase with thrombospondin motifs 3, UniProt O15072)
- UBE2D1 (Ubiquitin-conjugating enzyme E2 D1, UniProt P51668)
- UBE2D3 (Ubiquitin-conjugating enzyme E2 D3, UniProt P61077)
- SLC2A7 (Solute carrier family 2, facilitated glucose transporter member 7, UniProt Q6PXP3)
- RNF10 (E3 ubiquitin-protein ligase RNF10, UniProt Q8N5U6)
- URGCP (Up-regulator of cell proliferation, UniProt Q8TCY9)
- UBE2E3 (Ubiquitin-conjugating enzyme E2 E3, UniProt Q969T4)
- RNF25 (E3 ubiquitin-protein ligase RNF25, UniProt Q96BH1)
- UBE2D4 (Ubiquitin-conjugating enzyme E2 D4, UniProt Q9Y2X8)

hu.MAP: huMAP3_14144.1
Evidence: machine learning method evidence used in automatic assertion (ECO:0008004)

Complex: Predicted complex ADAMTS3-RNF10-RNF25-SLC2A7 and others
Complex Portal accession: CPX-20320